Carbohydrate-active enzymes of one genome, by CAZy family (locus or protein name [GenBank protein]).
Glycoside Hydrolases (GH) in 26 proteins; GlycosylTransferases (GT) in 78 proteins; Polysaccharide Lyases (PL) in 1 proteins; Carbohydrate Esterases (CE) in 2 proteins; Auxiliary Activitys (AA) in 2 proteins; Carbohydrate-Binding Modules (CBM) in 10 proteins

GH3 (1): DSCOOX_51880 [BBO92008.1]
GH5 (1): DSCOOX_34090 [BBO90229.1]
GH13 (3): DSCOOX_26580 [BBO89478.1]; DSCOOX_05510 [BBO87371.1]; DSCOOX_18000 (GtfA) [BBO88620.1]
GH13+GHnc (1): DSCOOX_44920 [BBO91312.1]
GH17 (1): DSCOOX_10620 (fragment) [BBO87882.1]
GH17+GT2 (1): DSCOOX_10970 (NdvB) [BBO87917.1]
GH23 (7): DSCOOX_15790 [BBO88399.1]; DSCOOX_14430 (MltF) [BBO88263.1]; DSCOOX_33260 [BBO90146.1]; DSCOOX_37970 [BBO90617.1]; DSCOOX_06990 (fragment) [BBO87519.1]; DSCOOX_40570 [BBO90877.1]; DSCOOX_50620 [BBO91882.1]
GH23+CBM50 (2): DSCOOX_46400 [BBO91460.1]; DSCOOX_05120 [BBO87332.1]
GH23+CBM50+CBM50+CBM50 (1): DSCOOX_57420 [BBO92562.1]
GH33 (1): DSCOOX_14950 [BBO88315.1]
GH102 (1): DSCOOX_36790 (fragment) [BBO90499.1]
GH103 (1): DSCOOX_34700 [BBO90290.1]
GH158 (1): DSCOOX_10980 [BBO87918.1]
GH171 (1): DSCOOX_01340 [BBO86954.1]
GH178 (1): DSCOOX_31760 [BBO89996.1]
GT1 (3): DSCOOX_20190 (fragment) [BBO88839.1]; DSCOOX_66300 [BBO93450.1]; DSCOOX_66260 [BBO93446.1]
GT2 (20): DSCOOX_08980 [BBO87718.1]; DSCOOX_15120 [BBO88332.1]; DSCOOX_15060 [BBO88326.1]; DSCOOX_31320 [BBO89952.1]; DSCOOX_09740 [BBO87794.1]; DSCOOX_01060 [BBO86926.1]; DSCOOX_49320 [BBO91752.1]; DSCOOX_00910 [BBO86911.1]; DSCOOX_00860 (fragment) [BBO86906.1]; DSCOOX_15040 (fragment) [BBO88324.1]; DSCOOX_30640 [BBO89884.1]; DSCOOX_48880 [BBO91708.1]; DSCOOX_00890 (fragment) [BBO86909.1]; DSCOOX_14980 [BBO88318.1]; DSCOOX_46370 [BBO91457.1]; DSCOOX_17240 [BBO88544.1]; DSCOOX_45080 [BBO91328.1]; DSCOOX_49300 [BBO91750.1]; DSCOOX_09730 [BBO87793.1]; DSCOOX_64780 [BBO93298.1]
GT4 (28): DSCOOX_02900 (fragment) [BBO87110.1]; DSCOOX_08970 [BBO87717.1]; DSCOOX_17140 (Csp2G) [BBO88534.1]; DSCOOX_15030 [BBO88323.1]; DSCOOX_15210 (fragment) [BBO88341.1]; DSCOOX_22360 [BBO89056.1]; DSCOOX_15070 (WbyK) (fragment) [BBO88327.1]; DSCOOX_00970 (fragment) [BBO86917.1]; DSCOOX_05500 [BBO87370.1]; DSCOOX_09630 [BBO87783.1]; DSCOOX_08270 [BBO87647.1]; DSCOOX_18010 (SpS) [BBO88621.1]; DSCOOX_00930 [BBO86913.1]; DSCOOX_08230 [BBO87643.1]; DSCOOX_02920 (fragment) [BBO87112.1]; DSCOOX_16960 [BBO88516.1]; DSCOOX_15310 (fragment) [BBO88351.1]; DSCOOX_15090 [BBO88329.1]; DSCOOX_00920 (fragment) [BBO86912.1]; DSCOOX_17100 [BBO88530.1]; DSCOOX_00980 (fragment) [BBO86918.1]; DSCOOX_08940 (fragment) [BBO87714.1]; DSCOOX_09700 (WaaG) (fragment) [BBO87790.1]; DSCOOX_60520 [BBO92872.1]; DSCOOX_60810 [BBO92901.1]; DSCOOX_66270 (RedB) [BBO93447.1]; DSCOOX_66280 [BBO93448.1]; DSCOOX_60540 (fragment) [BBO92874.1]
GT5 (3): DSCOOX_44950 (Glga_1) [BBO91315.1]; DSCOOX_45590 (Glga_2) [BBO91379.1]; DSCOOX_61860 (Glga_3) [BBO93006.1]
GT9 (2): DSCOOX_09790 (Rfaf_2) [BBO87799.1]; DSCOOX_09690 (Rfaf_1) [BBO87789.1]
GT19 (1): DSCOOX_18220 (LpxB) [BBO88642.1]
GT25 (1): DSCOOX_20390 [BBO88859.1]
GT26 (1): DSCOOX_08990 [BBO87719.1]
GT28 (1): DSCOOX_48170 (MurG) [BBO91637.1]
GT30 (1): DSCOOX_10040 (KdtA) [BBO87824.1]
GT35 (2): DSCOOX_20100 (GlgP) [BBO88830.1]; DSCOOX_44940 [BBO91314.1]
GT41 (3): DSCOOX_15300 [BBO88350.1]; DSCOOX_15340 [BBO88354.1]; DSCOOX_15290 [BBO88349.1]
GT51 (5): DSCOOX_44670 (MrcB) [BBO91287.1]; DSCOOX_18780 (MtgA) [BBO88698.1]; DSCOOX_36460 [BBO90466.1]; DSCOOX_35320 [BBO90352.1]; DSCOOX_60840 [BBO92904.1]
GT81 (1): DSCOOX_05550 [BBO87375.1]
GT119 (2): DSCOOX_58670 (RodA) [BBO92687.1]; DSCOOX_48160 (FtsW) [BBO91636.1]
GT121 (1): DSCOOX_17120 (WzY) [BBO88532.1]
GTnc (2): DSCOOX_15200 [BBO88340.1]; DSCOOX_08290 (fragment) [BBO87649.1]
PL9 (1): DSCOOX_08960 (fragment) [BBO87716.1]
CE4 (1): DSCOOX_20410 [BBO88861.1]
CE11 (1): DSCOOX_50940 (LpxC) [BBO91914.1]
AA18 (2): DSCOOX_11380 [BBO87958.1]; DSCOOX_18720 [BBO88692.1]
CBM48 (1): DSCOOX_53760 [BBO92196.1]
CBM48+GH13 (1): DSCOOX_44970 [BBO91317.1]
CBM50 (3): DSCOOX_01640 [BBO86984.1]; DSCOOX_19360 [BBO88756.1]; DSCOOX_21020 [BBO88922.1]
CBM50+CBM50 (1): DSCOOX_15770 [BBO88397.1]
CBM96+CBM96 (1): DSCOOX_53560 [BBO92176.1]

The entry described above is Desulfosarcina ovata oXyS1.